# Novobiocin biosynthesis - Sphingomonas paucimobilis
KEGG pathway spau00401
Organism: Sphingomonas paucimobilis (Prokaryotes > Bacteria > Alphaproteobacteria > Sphingomonas)
The steps and any description are KEGG's general ones. This genome's genes are matched to them by orthology.
Class: Metabolism > Biosynthesis of other secondary metabolites

[Reactions]
- L-Tyrosine <=> 3-(4-Hydroxyphenyl)pyruvate. L-Tyrosine + 2-Oxoglutarate <=> 3-(4-Hydroxyphenyl)pyruvate + L-Glutamate (R00734, EC 2.6.1.1, 2.6.1.57, 2.6.1.9). Catalysed by aspartate aminotransferase: DRN02_013750; histidinol-phosphate aminotransferase: DRN02_004575, DRN02_013035; aromatic-amino-acid transaminase: DRN02_002220.
- Prephenate => 3-(4-Hydroxyphenyl)pyruvate. Prephenate + NAD+ <=> 3-(4-Hydroxyphenyl)pyruvate + CO2 + NADH + H+ (R01728, EC 1.3.1.12). Catalysed by cyclohexadieny/prephenate dehydrogenase: DRN02_013040.
